MapMan bin: Coenzyme metabolism > lipoic acid biosynthesis > lipoyltransferase
Species: Cardamine hirsuta
Database: MapMan bin assignment (PLAZA 5.0)
Identifier: 7.15.2
Parent bin: Coenzyme metabolism > lipoic acid biosynthesis

Genes assigned to this bin (3):
- CARHR238960
- CARHR037210
- CARHR004000
